# Folate biosynthesis - Paenibacillus bovis
KEGG pathway pbv00790
Organism: Paenibacillus bovis (Prokaryotes > Bacteria > Bacilli > Paenibacillus)
Derived from the reference map by orthology, which does not show that the pathway is active here.
Class: Metabolism > Metabolism of cofactors and vitamins

## Tetrahydrofolate biosynthesis, GTP => THF (module M00126, complete in this genome)
1. GTP => Formamidopyrimidine nucleoside triphosphate. GTP + H2O <=> Formamidopyrimidine nucleoside triphosphate (R00428, EC 3.5.4.16). Catalysed by GTP cyclohydrolase IA: AR543_05415.
2. Formamidopyrimidine nucleoside triphosphate => 2,5-Diaminopyrimidine nucleoside triphosphate. Formamidopyrimidine nucleoside triphosphate + H2O <=> 2,5-Diaminopyrimidine nucleoside triphosphate + Formate (R05046, EC 3.5.4.16). Catalysed by GTP cyclohydrolase IA: AR543_05415.
3. 2,5-Diaminopyrimidine nucleoside triphosphate <=> 2,5-Diamino-6-(5'-triphosphoryl-3',4'-trihydroxy-2'-oxopentyl)-amino-4-oxopyrimidine (R05048, EC 3.5.4.16). Catalysed by GTP cyclohydrolase IA: AR543_05415.
4. 2,5-Diamino-6-(5'-triphosphoryl-3',4'-trihydroxy-2'-oxopentyl)-amino-4-oxopyrimidine => 7,8-Dihydroneopterin 3'-triphosphate. 7,8-Dihydroneopterin 3'-triphosphate + H2O <=> 2,5-Diamino-6-(5'-triphosphoryl-3',4'-trihydroxy-2'-oxopentyl)-amino-4-oxopyrimidine (R04639, EC 3.5.4.16). Catalysed by GTP cyclohydrolase IA: AR543_05415.
5. 7,8-Dihydroneopterin 3'-triphosphate => Dihydroneopterin phosphate. Reaction R04638. No gene is listed for this step.
6. Dihydroneopterin phosphate => 7,8-Dihydroneopterin. Reaction R04621. No gene is listed for this step.
Alternative to steps 5-6: 7,8-Dihydroneopterin 3'-triphosphate => 7,8-Dihydroneopterin. 7,8-Dihydroneopterin 3'-triphosphate + 3 H2O <=> 7,8-Dihydroneopterin + 3 Orthophosphate (R04620, EC 3.1.3.1). Catalysed by alkaline phosphatase: AR543_01135, AR543_04060.
7. 7,8-Dihydroneopterin => 6-(Hydroxymethyl)-7,8-dihydropterin. 7,8-Dihydroneopterin <=> Glycolaldehyde + 6-(Hydroxymethyl)-7,8-dihydropterin (R03504, EC 4.1.2.25). Catalysed by 7,8-dihydroneopterin aldolase/epimerase/oxygenase: AR543_03170.
8. 6-(Hydroxymethyl)-7,8-dihydropterin => 6-Hydroxymethyl-7,8-dihydropterin diphosphate. ATP + 6-(Hydroxymethyl)-7,8-dihydropterin <=> AMP + 6-Hydroxymethyl-7,8-dihydropterin diphosphate (R03503, EC 2.7.6.3). Catalysed by 2-amino-4-hydroxy-6-hydroxymethyldihydropteridine diphosphokinase: AR543_03175.
9. From the product of step 7: 6-(Hydroxymethyl)-7,8-dihydropterin => Dihydropteroate. 6-(Hydroxymethyl)-7,8-dihydropterin + 4-Aminobenzoate <=> Dihydropteroate + H2O (R03066, EC 2.5.1.15). Catalysed by dihydropteroate synthase: AR543_03165.
10. From the product of step 8: 6-Hydroxymethyl-7,8-dihydropterin diphosphate => Dihydropteroate. 6-Hydroxymethyl-7,8-dihydropterin diphosphate + 4-Aminobenzoate <=> Diphosphate + Dihydropteroate (R03067, EC 2.5.1.15). Catalysed by dihydropteroate synthase: AR543_03165.
11. Dihydropteroate => Dihydrofolate. ATP + Dihydropteroate + L-Glutamate <=> ADP + Orthophosphate + Dihydrofolate (R02237, EC 6.3.2.12, 6.3.2.17). Catalysed by dihydrofolate synthase / folylpolyglutamate synthase: AR543_19975.
12. Dihydrofolate <=> Tetrahydrofolate. Tetrahydrofolate + NAD+ <=> Dihydrofolate + NADH + H+ (R00936, EC 1.5.1.3). Catalysed by dihydrofolate reductase: AR543_15145. Alternatively: Tetrahydrofolate + NADP+ <=> Dihydrofolate + NADPH + H+ (R00939, EC 1.5.1.3). Catalysed by dihydrofolate reductase: AR543_15145.

## PreQ1 biosynthesis, GTP => 7-Aminomethyl-7-deazaguanine (module M00988, complete in this genome)
1. GTP => Formamidopyrimidine nucleoside triphosphate. Reaction R00428 (AR543_05415), as in step 1 of module M00126.
2. Formamidopyrimidine nucleoside triphosphate => 2,5-Diaminopyrimidine nucleoside triphosphate. Reaction R05046 (AR543_05415), as in step 2 of module M00126.
3. 2,5-Diaminopyrimidine nucleoside triphosphate => 2,5-Diamino-6-(5'-triphosphoryl-3',4'-trihydroxy-2'-oxopentyl)-amino-4-oxopyrimidine. Reaction R05048 (AR543_05415), as in step 3 of module M00126.
4. 2,5-Diamino-6-(5'-triphosphoryl-3',4'-trihydroxy-2'-oxopentyl)-amino-4-oxopyrimidine => 7,8-Dihydroneopterin 3'-triphosphate. Reaction R04639 (AR543_05415), as in step 4 of module M00126.
5. 7,8-Dihydroneopterin 3'-triphosphate => 6-Carboxy-5,6,7,8-tetrahydropterin. 7,8-Dihydroneopterin 3'-triphosphate + H2O <=> 6-Carboxy-5,6,7,8-tetrahydropterin + Acetaldehyde + Triphosphate (R09959, EC 4.1.2.50). Catalysed by 6-pyruvoyltetrahydropterin/6-carboxytetrahydropterin synthase: AR543_08000.
6. 6-Carboxy-5,6,7,8-tetrahydropterin => 7-Carboxy-7-carbaguanine. 6-Carboxy-5,6,7,8-tetrahydropterin <=> 7-Carboxy-7-carbaguanine + Ammonia (R10002, EC 4.3.99.3). Catalysed by 7-carboxy-7-deazaguanine synthase: AR543_07995.
7. 7-Carboxy-7-carbaguanine => 7-Cyano-7-carbaguanine. 2 ATP + Ammonia + 7-Carboxy-7-carbaguanine <=> 2 AMP + 2 Diphosphate + 7-Cyano-7-carbaguanine (R09978, EC 6.3.4.20). Catalysed by 7-cyano-7-deazaguanine synthase: AR543_08005.
8. 7-Cyano-7-carbaguanine => 7-Aminomethyl-7-carbaguanine. 7-Aminomethyl-7-carbaguanine + 2 NADP+ <=> 7-Cyano-7-carbaguanine + 2 NADPH + 2 H+ (R07605, EC 1.7.1.13). Catalysed by 7-cyano-7-deazaguanine reductase: AR543_07990.

## Molybdenum cofactor biosynthesis, GTP => molybdenum cofactor (module M00880, complete in this genome)
1. GTP => (8S)-3',8-Cyclo-7,8-dihydroguanosine 5'-triphosphate. GTP + S-Adenosyl-L-methionine + Reduced acceptor <=> (8S)-3',8-Cyclo-7,8-dihydroguanosine 5'-triphosphate + 5'-Deoxyadenosine + L-Methionine + Acceptor (R09394, EC 4.1.99.22). Catalysed by GTP 3',8-cyclase: AR543_14625, AR543_19130.
2. (8S)-3',8-Cyclo-7,8-dihydroguanosine 5'-triphosphate => Precursor Z. (8S)-3',8-Cyclo-7,8-dihydroguanosine 5'-triphosphate + H2O <=> Precursor Z + Diphosphate (R11372, EC 4.6.1.17). Catalysed by cyclic pyranopterin monophosphate synthase: AR543_08285.
3. Precursor Z => Molybdopterin. Precursor Z + 2 Thiocarboxy-[sulfur-carrier protein] <=> Molybdopterin + 2 Sulfur-carrier protein (R09395, EC 2.8.1.12). Catalysed by MoaE-MoaD fusion protein: AR543_09775.
4. Molybdopterin => Adenylated molybdopterin. ATP + Molybdopterin <=> Diphosphate + Adenylated molybdopterin (R09726, EC 2.7.7.75). Catalysed by molybdopterin adenylyltransferase: AR543_11645; molybdopterin adenylyltransferase: AR543_08290.
5. Adenylated molybdopterin => Molybdoenzyme molybdenum cofactor. Adenylated molybdopterin + Molybdate <=> Molybdoenzyme molybdenum cofactor + AMP + H2O (R09735, EC 2.10.1.1). Catalysed by molybdopterin molybdotransferase: AR543_14970.

## Further reactions
GTP => 2,5-Diamino-6-(5-phospho-D-ribosylamino)pyrimidin-4(3H)-one. GTP + 4 H2O <=> Formate + 2,5-Diamino-6-(5-phospho-D-ribosylamino)pyrimidin-4(3H)-one + 2 Orthophosphate (R00425, EC 3.5.4.25). Catalysed by GTP cyclohydrolase II: AR543_04495.
7,8-Dihydroneopterin 3'-triphosphate => 6-Pyruvoyltetrahydropterin. 7,8-Dihydroneopterin 3'-triphosphate <=> 6-Pyruvoyltetrahydropterin + Triphosphate (R04286, EC 4.2.3.12). Catalysed by 6-pyruvoyltetrahydropterin/6-carboxytetrahydropterin synthase: AR543_08000.
7,8-Dihydroneopterin => 7,8-Dihydroxanthopterin. 7,8-Dihydroneopterin + Oxygen <=> 7,8-Dihydroxanthopterin + Formate + Glycolaldehyde (R11037, EC 1.13.11.81). Catalysed by 7,8-dihydroneopterin aldolase/epimerase/oxygenase: AR543_03170.
7,8-Dihydroneopterin <=> 7,8-Dihydromonapterin (R11073, EC 5.1.99.8). Catalysed by 7,8-dihydroneopterin aldolase/epimerase/oxygenase: AR543_03170.
Dihydrofolate <=> Folate. Dihydrofolate + NAD+ <=> Folate + NADH + H+ (R02235, EC 1.5.1.3). Catalysed by dihydrofolate reductase: AR543_15145.
Folate => Tetrahydrofolate. Tetrahydrofolate + 2 NAD+ <=> Folate + 2 NADH + 2 H+ (R00937, EC 1.5.1.3). Catalysed by dihydrofolate reductase: AR543_15145.
Tetrahydrofolate <=> THF-L-glutamate. ATP + Tetrahydrofolate + L-Glutamate <=> ADP + Orthophosphate + THF-L-glutamate (R00942, EC 6.3.2.17). Catalysed by dihydrofolate synthase / folylpolyglutamate synthase: AR543_19975.
Folate => Tetrahydrofolate. Tetrahydrofolate + 2 NADP+ <=> Folate + 2 NADPH + 2 H+ (R00940, EC 1.5.1.3). Catalysed by dihydrofolate reductase: AR543_15145.
Dihydrofolate <=> Folate. Dihydrofolate + NADP+ <=> Folate + NADPH + H+ (R02236, EC 1.5.1.3). Catalysed by dihydrofolate reductase: AR543_15145.
7,8-Dihydrobiopterin => Tetrahydrobiopterin. Tetrahydrobiopterin + NADP+ <=> 7,8-Dihydrobiopterin + NADPH + H+ (R11765, EC 1.5.1.3). Catalysed by dihydrofolate reductase: AR543_15145.
Molybdoenzyme molybdenum cofactor => Guanylyl molybdenum cofactor. Molybdoenzyme molybdenum cofactor + GTP <=> Guanylyl molybdenum cofactor + Diphosphate (R11581, EC 2.7.7.77). Catalysed by molybdenum cofactor guanylyltransferase: AR543_00020, AR543_00045, AR543_22820.
Molybdoenzyme molybdenum cofactor => Cytidylyl molybdenum cofactor. Molybdoenzyme molybdenum cofactor + CTP <=> Cytidylyl molybdenum cofactor + Diphosphate (R11582, EC 2.7.7.76). Catalysed by molybdenum cofactor cytidylyltransferase: AR543_10870.
4-Amino-4-deoxychorismate => 4-Aminobenzoate. 4-Amino-4-deoxychorismate <=> 4-Aminobenzoate + Pyruvate (R05553, EC 4.1.3.38). Catalysed by 4-amino-4-deoxychorismate lyase: AR543_03160.
Chorismate => 4-Amino-4-deoxychorismate. Chorismate + 2 L-Glutamine + H2O <=> 4-Amino-4-deoxychorismate + 2 L-Glutamate + Ammonia (R12939, EC 2.6.1.123). Catalysed by 4-amino-4-deoxychorismate synthase (2-amino-4-deoxychorismate-forming) component II: AR543_03155; 4-amino-4-deoxychorismate synthase (2-amino-4-deoxychorismate-forming) component I: AR543_03150.
THF-polyglutamate <=> THF-polyglutamate. ATP + THF-polyglutamate(n) + L-Glutamate <=> ADP + Orthophosphate + THF-polyglutamate(n+1) (R04241, EC 6.3.2.17). Catalysed by dihydrofolate synthase / folylpolyglutamate synthase: AR543_19975.

## Modules complete in this genome
Tetrahydrofolate biosynthesis, GTP => THF (M00126)
Molybdenum cofactor biosynthesis, GTP => molybdenum cofactor (M00880)
PreQ1 biosynthesis, GTP => 7-Aminomethyl-7-deazaguanine (M00988)
